RNA processing > RNA 3'-end processing > mRNA polyadenylation > Cleavage and Polyadenylation Specificity Factor (CPSF) complex > component CPSF160/Yhh1
Dioscorea dumetorum, MapMan bin assignment (PLAZA 5.0)

Identifier: 16.3.1.2.1
Parent bin: RNA processing > RNA 3'-end processing > mRNA polyadenylation > Cleavage and Polyadenylation Specificity Factor (CPSF) complex

Genes assigned to this bin (1):
- DDU469G0332
